Organism: Selaginella moellendorffii
Source: MapMan bin assignment (PLAZA 5.0)

Genes assigned to this bin (2):
- SMO169G0019
- SMO337G0058

MapMan bin: Cytoskeleton organisation > plastid movement > accessory motility factor (KAC)
Identifier: 20.5.2
Parent bin: Cytoskeleton organisation > plastid movement
